EMBL GEMs Caldilinea aerophila DSM 14535 NBRC 104270: Threonine and Lysine Metabolism
Organism: Caldilinea aerophila DSM 14535 NBRC 104270
10 reactions and 14 genes.
The model file names no subsystems; reactions are grouped by the subsystem or pathway that their identifiers have in BiGG, VMH, KEGG or MetaCyc, so a group may be only a fragment of its pathway.

1. Aspartate kinase (ASPK), EC 2.7.2.4
   L-Aspartate + ATP <=> 4-Phospho-L-aspartate + ADP  (cytosol)
   Genes: WP_014432225.1 or WP_014432301.1

2. L-allo-threonine dehydrogenase (ATHRDHr), EC 1.1.1.381
   L-Allo-threonine + NADP+ <=> L-2-Amino-3-oxobutanoate + H+ + NADPH  (cytosol)
   Genes: WP_014431325.1

3. Homoserine dehydrogenase (NADPH) (HSDy), EC 1.1.1.3
   L-Homoserine + NADP+ <=> L-Aspartate 4-semialdehyde + H+ + NADPH  (cytosol)
   Genes: WP_014432122.1 or WP_014432225.1

4. Dihydrodipicolinate synthase (DHDPS)
   L-Aspartate 4-semialdehyde + Pyruvate => 2,3-Dihydrodipicolinate + H+ + 2 H2O  (cytosol)
   Genes: WP_014432574.1 or WP_083857693.1

5. Succinyl-diaminopimelate desuccinylase (SDPDS), EC 3.5.1.18
   H2O + N-Succinyl-LL-2,6-diaminoheptanedioate => LL-2,6-Diaminoheptanedioate + Succinate  (cytosol)
   Genes: WP_014431992.1 or WP_014432186.1 or WP_014433128.1 or WP_014433204.1

6. Diaminopimelate epimerase (DAPE), EC 5.1.1.7
   LL-2,6-Diaminoheptanedioate <=> Meso-2,6-Diaminoheptanedioate  (cytosol)

7. Diaminopimelate decarboxylase (DAPDC), EC 4.1.1.20
   Meso-2,6-Diaminoheptanedioate + H+ => CO2 + L-Lysine  (cytosol)
   Genes: WP_014434418.1

8. Succinyldiaminopimelate transaminase (SDPTA), EC 2.6.1.17
   2-Oxoglutarate + N-Succinyl-LL-2,6-diaminoheptanedioate <=> L-Glutamate + N-Succinyl-2-L-amino-6-oxoheptanedioate  (cytosol)
   Genes: WP_014434739.1

9. Tetrahydrodipicolinate succinylase (THDPS), EC 2.3.1.117
   H2O + Succinyl-CoA + 2,3,4,5-Tetrahydrodipicolinate => CoA + N-Succinyl-2-L-amino-6-oxoheptanedioate  (cytosol)
   Genes: WP_014434893.1

10. Threonine synthase (THRS), EC 4.2.3.1
   H2O + O-Phospho-L-homoserine => Phosphate + L-Threonine  (cytosol)
   Genes: WP_044276613.1

Genes: WP_014432225.1, WP_014432301.1, WP_014431325.1, WP_014434418.1, WP_014432574.1, WP_083857693.1, WP_014432122.1, WP_014431992.1, WP_014432186.1, WP_014433128.1, WP_014433204.1, WP_014434739.1, WP_014434893.1, WP_044276613.1